A KEGG organism pathway
Organism: Macrococcus sp. IME1552 (Prokaryotes > Bacteria > Bacilli > Macrococcus)
Derived from the reference map by orthology, which does not show that the pathway is active here.

## Interactions and regulation (reference wiring, genes placed by orthology)
* Key: -> activation, -| inhibition, => induced expression, =| repressed expression, --- binding, -+- dissociation, ..> indirect effect, -/- lost interaction, ... state change.
* BHM04_00285 [aur] -| LL-37

## Genes
* BHM04_02595: cell wall amidase [K01448; EC 3.5.1.28]
* BHM04_06260: hypothetical protein [K04771; EC 3.4.21.107]
* BHM04_01870: serine protease [K04771; EC 3.4.21.107]
* BHM04_04275: hypothetical protein [K14205; EC 2.3.2.3]
* BHM04_00285: aureolysin [K01401; EC 3.4.24.29]

This pathway is Cationic antimicrobial peptide (CAMP) resistance - Macrococcus sp. IME1552.
KEGG pathway macr01503
Class: Human Diseases > Drug resistance: antimicrobial

Cationic antimicrobial peptides (CAMPs) play an important role in host defense against microbial infection and are key components of the innate immune response. These are found among all classes of life ranging from prokaryotes to humans. In addition to the natural peptides, thousands of synthetic variants have been produced. CAMPs weaken the integrity of the bacterial inner and outer membranes and subsequently kill bacterial cells. On the other hand, bacteria have developed a number of mechanisms against CAMPs. These resistance mechanisms include decreased affinity to CAMPs by substitution of anionic cell surface constituents with cationic molecules; biosynthesis and crosslinking of cell envelope components; external trapping mechanisms that bind or neutralize the CAMPs by direct secretion of proteins, or the release of CAMPs binding molecules from the host cell surface; membrane efflux pumps; and production of peptidases.
